Heparan sulfate biosynthesis in Daphnia dolichocephala

Class: Glycan metabolism. Proteins placed by automatic annotation (unreviewed entries).

Member: protein xylosyltransferase (EC 2.4.2.26). Genes: EOG090X01AN (A0A4Y7M331)
  L-seryl-[protein] + UDP-alpha-D-xylose = 3-O-(beta-D-xylosyl)-L-seryl-[protein] + UDP + H(+) [RHEA:50192]
